Organism: Phyllostachys edulis
Source: MapMan bin assignment (PLAZA 5.0)

Subgroup 1 (22):
PH02Gene00511, PH02Gene00788, PH02Gene01624, PH02Gene03762, PH02Gene04279, PH02Gene11408, PH02Gene13714, PH02Gene20650, PH02Gene21081, PH02Gene22053, PH02Gene22750, PH02Gene22953, PH02Gene27945, PH02Gene33244, PH02Gene40283, PH02Gene42655, PH02Gene43650, PH02Gene43995, PH02Gene45570, PH02Gene49160, PH02Gene49246, PH02Gene50884

Subgroup 2 (2):
PH02Gene19281, PH02Gene15918

Subgroup 3 (4):
PH02Gene19394, PH02Gene20186, PH02Gene17007, PH02Gene27173

MapMan bin: Multi-process regulation > Rop-GTPase regulatory system > RopGEF guanine nucleotide exchange factor activities
Identifier: 27.4.3
Parent bin: Multi-process regulation > Rop-GTPase regulatory system
Child terms with annotated genes: Multi-process regulation > Rop-GTPase regulatory system > RopGEF guanine nucleotide exchange factor activities > exchange factor (PRONE) (22); Multi-process regulation > Rop-GTPase regulatory system > RopGEF guanine nucleotide exchange factor activities > exchange factor (DHR2) (2); Multi-process regulation > Rop-GTPase regulatory system > RopGEF guanine nucleotide exchange factor activities > exchange factor (SWAP70) (4)
